Cholesterol biosynthesis in Clunio marinus

Class: Steroid biosynthesis. Proteins placed by automatic annotation (unreviewed entries).

Member: diphosphomevalonate decarboxylase (EC 4.1.1.33). Genes: CLUMA_CG020462 (A0A1J1J527)
  (R)-5-diphosphomevalonate + ATP = isopentenyl diphosphate + ADP + CO2 + phosphate [RHEA:23732]
